# Cobalamin transport and metabolism - Halorarum salinum
KEGG pathway halu04980
Organism: Halorarum salinum (Prokaryotes > Archaea > Methanobacteriota > Halorarum)
Projected from a reference pathway through KEGG orthologs, so not all of it need apply to this organism.
Only part of this genome's gene assignments is listed here.
Class: Organismal Systems > Digestive system

Interactions and regulation (reference wiring, genes placed by orthology)
- Key: -> activation, -| inhibition, => induced expression, =| repressed expression, --- binding, -+- dissociation, ..> indirect effect, -/- lost interaction, ... state change.
- Cobamide coenzyme --- meaB

Genes
- meaB (HUG12_17615): GTPase [K07588; EC 3.6.5.-]
